oryzalexin A, B, and C biosynthesis

Organism: Setaria italica
Source: SetariaCyc table of 20230103 (computationally predicted pathway/genome database)

Identifier: PWY-7489
Pathway class: Terpenoid Phytoalexin Biosynthesis
Linked pathways: oryzalexin D -> oryzalexin D and E biosynthesis
Expected taxonomic range: Poaceae
Expected taxonomic range: Poaceae
References: PMID 20890488, 19662496, 20921179, 11935017, 11935018, 16381966, 17872948, 12005050, 21985968, 23795884, 17634747, 17480080

Summary (from the reference record of this pathway):
Oryzalexine such as oryzalexin A, oryzalexin B, oryzalexin C (this pathway) and oryzalexin D and oryzalexin E (see oryzalexin D and E biosynthesis) are inducible phytoalexins occurring in rice (Oryza sativa) which originate from geranylgeranyl diphosphate formed via the MEP-pathway (see superpathway of geranylgeranyl diphosphate biosynthesis II (via MEP)) [PMID 17634747]. They belong to the labdane-related diterpenoids [PMID 20890488] which have become an well researched subject because of the genetic clusters in rice which coordinate their biosyntheses [PMID 20921179] and are still considered a rare occurrence in the plant kingdom [PMID 19662496]. Oryzalexin A, oryzalexin B and oryzalexin C has been isolated from rice and shown to inhibit spore germination and germ tube growth of the blast fungus Pyricularia oryzae (now renamed to Magnaporthe grisea). Rice is one of the most important food plant in the world and the principal food crop in the lower-income countries which is mirrored in the extensive scientific literature, the sequencing of the genome of its two cultivars indica [PMID 11935017] and japonica [PMID 11935018] and the existence of curated databases involved in the annotation of genes, enzymes and pathways [PMID 16381966]. The oryzalexin A, B, and C biosynthesis pathway has been the subject of a PhD thesis which has not yet been published in peer reviewed journals and remains to be substantiated by the scientific community. However, the results are in line with published data [PMID 17872948, 12005050] and have been obtained by methods and materials used in other publications of the author (e.g. [PMID 21985968, 23795884]). The pathway describes the identification, purification, recombinant expression and biochemical characterization of oryzalexin synthases involved in the ketonization of oryzalexin D towards the formation of oryzalexin A, oryzalexin B and oryzalexin C. The enzymes in question have been codon optimized, N-terminally modified for bacterial expression and introduced to an modular metabolic engineered system in E. coli [PMID 17480080]. The three short chain dehydrogenase/reductases (SDR), i.e. MAS and its two paralogs MASL1 and MASL2 characterized in the study have the distinctive motifs typical for SDR's. MAS and MASL1 are also located in the gene cluster on chromosome 4 which coordinates the biosynthesis of momilactone A. MAS was shown to carry out the dehydrogenation of 3β-hydroxy-9β-pimara-7,15-diene-19,6β-olide at the 3-position yielding momilactone A as it has been shown before [PMID 17872948, 12005050] but was also able to catalyze the dehydrogenation of oryzalexin D and oryzalexin A at the 3-position yielding oryzalexin B and oryzalexin C, respectively. The same reactions are catalyzed by MASL1 indicating for the first time that genes (MAS, MASL1) of the momilactone biosynthetic gene cluster can act outside of a designated cluster. In contrary to MAS and MASL1 being restricted to the C3α-ketonization, MASL2 can carry out the hydroxyl oxidation at the C3α and C7β position of oryzalexin D yielding the respective ketone derivatives oryzalexin B and oryzalexin A. Moreover, MASL2 can further ketonize the 7β hydroxyl group of oryzalexin B and the 3α-hydroxyl group of oryzalexin A, in both cases forming oryzalexin C.

Reaction steps:
1. oryzalexin D + NAD(P)+ => oryzalexin B + NAD(P)H + H+ (EC 1.1.1.-; RXN-15466)
   enzyme: oryzalexin B synthase, encoded by Seita.7G086700
2. oryzalexin B + NAD(P)+ => oryzalexin C + NAD(P)H + H+ (EC 1.1.1.-; RXN-15465)
   no enzyme is linked to this step in the database
3. oryzalexin D + NAD(P)+ => oryzalexin A + NAD(P)H + H+ (EC 1.1.1.-; RXN-15464)
   no enzyme is linked to this step in the database
4. oryzalexin A + NAD(P)+ => oryzalexin C + NAD(P)H + H+ (EC 1.1.1.-; RXN-15467)
   enzyme: oryzalexin C synthase, encoded by Seita.7G086700

Genes (1): Seita.7G086700
